Vesicle trafficking > exocytic trafficking > Exocyst complex > component EXO70
Beta vulgaris, MapMan bin assignment (PLAZA 5.0)

Identifier: 22.5.1.1
Parent bin: Vesicle trafficking > exocytic trafficking > Exocyst complex

Genes assigned to this bin (12):
EL10Ac2g03141, EL10Ac3g05635, EL10Ac4g08713, EL10Ac5g11135, EL10Ac6g13558, EL10Ac6g13560, EL10Ac7g15924, EL10Ac7g15944, EL10Ac7g16439, EL10Ac7g16803, EL10Ac7g18186, EL10As4g23386
